Heme A biosynthesis in Albidovulum denitrificans

Class: Porphyrin-containing compound metabolism. Proteins placed by automatic annotation (unreviewed entries).

Sub-pathway: heme A from heme O
Step 1 of 1: heme a synthase (EC 1.17.99.9). Genes: ctaA (LX70_00221, A0A2S8SCC1)
  Fe(II)-heme o + 2 A + H2O = Fe(II)-heme a + 2 AH2 [RHEA:63388]
